16S rRNA modification in Microlunatus phosphovorus NM-1

Genome GCF_000270245.1 (Actinomycetota); 11 of 16 orthologous groups present.

- RsmA, 16S rRNA A1518 and A1519 N6-dimethyltransferase RsmA/KsgA/DIM1 (COG0030; EC 2.1.1.182): MLP_RS11220 (WP_013863208.1, 254 aa), MLP_RS21795 (WP_013865357.1, 286 aa)
  adenosine(1518)/adenosine(1519) in 16S rRNA + 4 S-adenosyl-L-methionine = N(6)-dimethyladenosine(1518)/N(6)-dimethyladenosine(1519) in 16S rRNA + 4 S-adenosyl-L-homocysteine + 4 H(+)
- RsmB, 16S rRNA C967 or C1407 C5-methylase, RsmB/RsmF family (COG0144; EC 2.1.1.176): MLP_RS12735 (WP_013863509.1, 462 aa)
  cytidine(967) in 16S rRNA + S-adenosyl-L-methionine = 5-methylcytidine(967) in 16S rRNA + S-adenosyl-L-homocysteine + H(+)
- RsmC, 16S rRNA G1207 or 23S rRNA G1835 methylase RsmC/RlmG (COG2813; EC 2.1.1.172;EC 2.1.1.174): MLP_RS05780 (WP_013862082.1, 200 aa)
  guanosine(1207) in 16S rRNA + S-adenosyl-L-methionine = N(2)-methylguanosine(1207) in 16S rRNA + S-adenosyl-L-homocysteine + H(+); guanosine(1835) in 23S rRNA + S-adenosyl-L-methionine = N(2)-methylguanosine(1835) in 23S rRNA + S-adenosyl-L-homocysteine + H(+)
- RsmD, 16S rRNA G966 N2-methylase RsmD (COG0742; EC 2.1.1.171): MLP_RS07800 (WP_269453390.1, 193 aa)
  guanosine(966) in 16S rRNA + S-adenosyl-L-methionine = N(2)-methylguanosine(966) in 16S rRNA + S-adenosyl-L-homocysteine + H(+)
- RsmE, 16S rRNA U1498 N3-methylase RsmE (COG1385; EC 2.1.1.193): MLP_RS16510 (WP_013864293.1, 242 aa)
  uridine(1498) in 16S rRNA + S-adenosyl-L-methionine = N(3)-methyluridine(1498) in 16S rRNA + S-adenosyl-L-homocysteine + H(+)
- RsmG, 16S rRNA G527 N7-methylase RsmG (COG0357; EC 2.1.1.170): MLP_RS25800 (WP_041790658.1, 200 aa)
  guanosine(527) in 16S rRNA + S-adenosyl-L-methionine = N(7)-methylguanosine(527) in 16S rRNA + S-adenosyl-L-homocysteine
- RmsH, 16S rRNA C1402 N4-methylase RsmH (COG0275; EC 2.1.1.199): MLP_RS19980 (WP_013864984.1, 337 aa)
  cytidine(1402) in 16S rRNA + S-adenosyl-L-methionine = N(4)-methylcytidine(1402) in 16S rRNA + S-adenosyl-L-homocysteine + H(+)
- RsmI, 16S rRNA C1402 (ribose-2'-O) methylase RsmI (COG0313; EC 2.1.1.198): MLP_RS21815 (WP_013865361.1, 280 aa)
  cytidine(1402) in 16S rRNA + S-adenosyl-L-methionine = 2'-O-methylcytidine(1402) in 16S rRNA + S-adenosyl-L-homocysteine + H(+)
- RimM, 16S rRNA maturation factor RimM (COG0806): MLP_RS07975 (WP_013862541.1, 176 aa)
- RsuA, 16S rRNA U516 or 23S rRNA U2605 pseudouridylate synthase RsuA (COG1187; EC 5.4.99.19): MLP_RS08535 (WP_013862651.1, 270 aa)
  uridine(516) in 16S rRNA = pseudouridine(516) in 16S rRNA
- YbeY, 16S rRNA maturation RNase YbeY (COG0319): MLP_RS16455 (WP_013864282.1, 161 aa)
Not found in this genome: IMP4 (COG2136), Nop10 (COG2260), Tsr3 (COG2042), GAR1 (COG3277), RlmE (COG0293)
